Pathway: Pentose and glucuronate interconversions - Mycolicibacterium alvei
KEGG pathway malv00040
Organism: Mycolicibacterium alvei (Prokaryotes > Bacteria > Actinomycetota > Mycolicibacterium)
Genes are placed on KEGG's reference pathway by orthology. The organism may not use every step.
Only part of this genome's gene assignments is listed here.
Class: Metabolism > Carbohydrate metabolism

Reactions
- UDP-glucose <=> UDP-glucuronate. UDP-glucose + H2O + 2 NAD+ <=> UDP-glucuronate + 2 NADH + 2 H+ (R00286, EC 1.1.1.22). Catalysed by UDPglucose 6-dehydrogenase: MALV_30650.
- Xylitol <=> D-Xylulose. Xylitol + NAD+ <=> D-Xylulose + NADH + H+ (R01896, EC 1.1.1.14). Catalysed by L-iditol 2-dehydrogenase: gutB (MALV_29260).
- D-Glucose 1-phosphate => UDP-glucose. UTP + D-Glucose 1-phosphate <=> Diphosphate + UDP-glucose (R00289, EC 2.7.7.9). Catalysed by UTP--glucose-1-phosphate uridylyltransferase: MALV_39830, galU (MALV_46620).
- 2,5-Dioxopentanoate => 2-Oxoglutarate. 2,5-Dioxopentanoate + NAD+ + H2O <=> 2-Oxoglutarate + NADH + H+ (R11768, EC 1.2.1.-). Catalysed by alpha-ketoglutaric semialdehyde dehydrogenase: MALV_18520.
- D-Ribulose 5-phosphate <=> D-Xylulose 5-phosphate (R01529, EC 5.1.3.1). Catalysed by ribulose-phosphate 3-epimerase: rpe (MALV_10590).
- D-Ribulose 1-phosphate <=> Glycerone phosphate + Glycolaldehyde (R12696, EC 4.1.2.17). Catalysed by L-fuculose-phosphate aldolase: MALV_18780.
